A KEGG organism pathway
Organism: Neisseria flavescens (Prokaryotes > Bacteria > Betaproteobacteria > Neisseria)
Genes are placed on KEGG's reference pathway by orthology. The organism may not use every step.

## Reactions
  Hexadecanoic acid <=> Palmitoyl-CoA. ATP + Hexadecanoic acid + CoA <=> AMP + Palmitoyl-CoA + Diphosphate (R01280, EC 6.2.1.3). Catalysed by long-chain-fatty-acid---CoA ligase: FAH67_02280, FAH67_01810.
  Primary alcohol <=> Aldehyde. Primary alcohol + NAD+ <=> Aldehyde + NADH + H+ (R00623, EC 1.1.1.1). Catalysed by acetaldehyde dehydrogenase / alcohol dehydrogenase: adhE (FAH67_08100); alcohol dehydrogenase, propanol-preferring: adhP (FAH67_06175).
  Aldehyde <=> Fatty acid. Aldehyde + NAD+ + H2O <=> Fatty acid + NADH + H+ (R00631, EC 1.2.1.3). Catalysed by aldehyde dehydrogenase (NAD+): FAH67_06180.

This pathway is Fatty acid degradation - Neisseria flavescens.
KEGG pathway nfv00071
Class: Metabolism > Lipid metabolism

## Modules complete in this genome
  beta-Oxidation, acyl-CoA synthesis (M00086)
